Iron-sulfur cluster biosynthesis in Colletotrichum shisoi

Class: Cofactor biosynthesis. Proteins placed by automatic annotation (unreviewed entries).

Other members. Genes: ISU1 (CSHISOI_09761, A0A5Q4BFV7)
